A KEGG organism pathway
Organism: Puma concolor (puma) (Eukaryotes > Animals > Mammals > Carnivora)
Derived from the reference map by orthology, which does not show that the pathway is active here.

Interactions and regulation (reference wiring, genes placed by orthology):
Dopamine activates DRD2, DRD1, DRD5 and DRD3.
DRD2 indirectly inhibits TH.
DRD5 activates 112868673 [GNAQ] and GNAS/GNAL/112869430 [GNAS].
GNAS/GNAL/112869430 [GNAS] activates ADCY5.
ADCY5 activates 3',5'-Cyclic AMP.
3',5'-Cyclic AMP activates PRKACA/PRKACB.
PRKACA/PRKACB activates CREB1 group (CREB1, ATF2, ATF4, CREB3L4, CREB3L3, CREB3L1, CREB3L2, CREB3, CREB5, ATF6B), CACNA1C/CACNA1D, GRIN2A/GRIN2B and GRIA1 group (GRIA1, GRIA2, GRIA3, GRIA4) by phosphorylation.
PRKACA/PRKACB indirectly activates MAPK13 group (MAPK13, MAPK14, MAPK12, MAPK8, MAPK10, MAPK9).
PRKACA/PRKACB inhibits 112861247 [SCN1A] by phosphorylation.
MAPK13 group activates FOS.
112868673 [GNAQ] activates PLCB3 group (PLCB3, PLCB2, PLCB4, PLCB1).
PLCB3 group activates D-myo-Inositol 1,4,5-trisphosphate and Diacylglycerol.
D-myo-Inositol 1,4,5-trisphosphate activates ITPR1/ITPR2/ITPR3.
Diacylglycerol activates PRKCA/PRKCB/PRKCG.
PRKCA/PRKCB/PRKCG activates FOS.
DRD1 activates 112868673 [GNAQ] and GNAS/GNAL/112869430 [GNAS].
DRD1 binds CALY.
DRD2 activates GNAI2 group (GNAI2, GNAI1, GNAI3, GNAO1, GNB1, GNB2, GNB3, GNB4, GNB5, GNG2, GNG3, GNG4, GNG5, GNG7, GNG10, GNG11, GNG12, GNG14, GNGT1, GNGT2) and the complex of ARRB1 + PPP2CA group (PPP2CA, PPP2CB, PPP2R1A, PPP2R1B, PPP2R2C, PPP2R2B, PPP2R2A, PPP2R3A, PPP2R3B, PPP2R3C, PPP2R5B, PPP2R5C, PPP2R5E, PPP2R5A, PPP2R5D, 112871666 [PPP2R3]).
GNAI2 group activates KCNJ3/KCNJ6/KCNJ5 and PLCB3 group.
GNAI2 group inhibits CACNA1A/CACNA1B, 112861247 [SCN1A] and ADCY5.
DRD3 activates GNAI2 group.
Calcium cation activates CALM3 group (CALM3, CALM1, CALML4, CALM2, 112867219 [CALM], 112867742 [CALM]), PRKCA/PRKCB/PRKCG and CREB1 group.
CALM3 group activates PPP3CB/PPP3CA/PPP3CC and CAMK2G group (CAMK2G, CAMK2D, CAMK2B, CAMK2A).
PPP3CB/PPP3CA/PPP3CC inhibits CACNA1C/CACNA1D by dephosphorylation.
PPP1CA/PPP1CB/PPP1CC inhibits CACNA1C/CACNA1D, GRIN2A/GRIN2B and GRIA1 group by dephosphorylation.
PPP2CA group inhibits AKT2/AKT3 by dephosphorylation.
AKT2/AKT3 inhibits GSK3A/GSK3B by phosphorylation.
GSK3A/GSK3B indirectly inhibits GRIN2A/GRIN2B and the complex of KIF5C/KIF5A/KIF5B + GRIA1 group.
GSK3A/GSK3B indirectly activates the complex of CLOCK + BMAL1.

Genes:
MAOA (112871436): amine oxidase [flavin-containing] A [K00274; EC 1.4.3.4]
112871511: amine oxidase [flavin-containing] B [K00274; EC 1.4.3.4]
TH (112852062): tyrosine 3-monooxygenase [K00501; EC 1.14.16.2]
112865212: transmembrane O-methyltransferase homolog [K00545; EC 2.1.1.6]
COMT (112870100): catechol O-methyltransferase [K00545; EC 2.1.1.6]
DDC (112859582): aromatic-L-amino-acid decarboxylase [K01593; EC 4.1.1.28, 4.1.1.105]
CALM3 (112850749): calmodulin-3 [K02183]
CALM1 (112856098): calmodulin-like [K02183]
CALML4 (112856351): LOW QUALITY PROTEIN: calmodulin-like protein 4 [K02183]
112867219: calmodulin-like protein 3 [K02183]
112867742: calmodulin-like [K02183]
CALM2 (112868964): calmodulin-2 [K02183]
CLOCK (112858052): circadian locomoter output cycles protein kaput [K02223; EC 2.3.1.48]
BMAL1 (112865405): aryl hydrocarbon receptor nuclear translocator-like protein 1 isoform X1 [K02296]
PRKCA (112864470): LOW QUALITY PROTEIN: protein kinase C alpha type [K02677; EC 2.7.11.13]
GSK3B (112850475): glycogen synthase kinase-3 beta isoform X1 [K03083; EC 2.7.11.26]
PPP2R1A (112850861): serine/threonine-protein phosphatase 2A 65 kDa regulatory subunit A alpha isoform-like [K03456]
PPP2R1B (112866111): serine/threonine-protein phosphatase 2A 65 kDa regulatory subunit A beta isoform isoform X1 [K03456]
DRD1 (112861354): D(1A) dopamine receptor [K04144]
DRD2 (112864952): D(2) dopamine receptor isoform X1 [K04145]
DRD3 (112849609): D(3) dopamine receptor isoform X1 [K04146]
CACNA1A (112852304): LOW QUALITY PROTEIN: voltage-dependent P/Q-type calcium channel subunit alpha-1A [K04344]
PRKACA (112852313): cAMP-dependent protein kinase catalytic subunit alpha [K04345; EC 2.7.11.11]
PRKACB (112871920): cAMP-dependent protein kinase catalytic subunit beta isoform X1 [K04345; EC 2.7.11.11]
GNG12 (112848961): guanine nucleotide-binding protein G(I)/G(S)/G(O) subunit gamma-12 [K04347]
GNG14 (112852984): putative guanine nucleotide-binding protein G(I)/G(S)/G(O) subunit gamma-14 [K04347]
PPP3CB (112854258): serine/threonine-protein phosphatase 2B catalytic subunit beta isoform isoform X1 [K04348; EC 3.1.3.16]
PPP3CA (112858792): serine/threonine-protein phosphatase 2B catalytic subunit alpha isoform [K04348; EC 3.1.3.16]
PPP3CC (112869884): serine/threonine-protein phosphatase 2B catalytic subunit gamma isoform [K04348; EC 3.1.3.16]
PPP2R2C (112859077): protein phosphatase 2, regulatory subunit B, gamma [K04354]
PPP2R2B (112860914): serine/threonine-protein phosphatase 2A 55 kDa regulatory subunit B beta isoform isoform X1 [K04354]
PPP2R2A (112869818): serine/threonine-protein phosphatase 2A 55 kDa regulatory subunit B alpha isoform [K04354]
ATF4 (112863930): cyclic AMP-dependent transcription factor ATF-4 [K04374]
FOS (112854981): proto-oncogene c-Fos [K04379]
PPP2CA (112860397): serine/threonine-protein phosphatase 2A catalytic subunit alpha isoform isoform X1 [K04382; EC 3.1.3.16]
PPP2CB (112870013): serine/threonine-protein phosphatase 2A catalytic subunit beta isoform [K04382; EC 3.1.3.16]
ARRB1 (112865543): beta-arrestin-1 isoform X1 [K04439]
MAPK8 (112854846): mitogen-activated protein kinase 8 isoform X1 [K04440; EC 2.7.11.24]
MAPK10 (112859092): mitogen-activated protein kinase 10 isoform X1 [K04440; EC 2.7.11.24]
MAPK9 (112861322): mitogen-activated protein kinase 9 isoform X1 [K04440; EC 2.7.11.24]
MAPK13 (112862836): mitogen-activated protein kinase 13 [K04441; EC 2.7.11.24]
MAPK14 (112862837): mitogen-activated protein kinase 14 [K04441; EC 2.7.11.24]
MAPK12 (112863384): mitogen-activated protein kinase 12 [K04441; EC 2.7.11.24]
ATF2 (112848765): cyclic AMP-dependent transcription factor ATF-2 isoform X1 [K04450]
AKT2 (112851313): RAC-beta serine/threonine-protein kinase [K04456; EC 2.7.11.1]
AKT3 (112863208): RAC-gamma serine/threonine-protein kinase [K04456; EC 2.7.11.1]
CAMK2G (112854376): calcium/calmodulin-dependent protein kinase type II subunit gamma [K04515; EC 2.7.11.17]
CAMK2D (112858645): calcium/calmodulin-dependent protein kinase type II subunit delta isoform X1 [K04515; EC 2.7.11.17]
CAMK2B (112859917): calcium/calmodulin-dependent protein kinase type II subunit beta [K04515; EC 2.7.11.17]
CAMK2A (112860328): calcium/calmodulin-dependent protein kinase type II subunit alpha isoform X1 [K04515; EC 2.7.11.17]
GNAO1 (112857493): guanine nucleotide-binding protein G(o) subunit alpha [K04534]
GNB1 (112848368): guanine nucleotide-binding protein G(I)/G(S)/G(T) subunit beta-1 [K04536]
GNB2 (112859921): guanine nucleotide-binding protein G(I)/G(S)/G(T) subunit beta-2 [K04537]
GNB4 (112849315): guanine nucleotide-binding protein subunit beta-4 isoform X1 [K04538]
GNB5 (112854988): guanine nucleotide-binding protein subunit beta-5 [K04539]
GNG3 (112852144): guanine nucleotide-binding protein G(I)/G(S)/G(O) subunit gamma-3 [K04540]
GNG4 (112851564): guanine nucleotide-binding protein G(I)/G(S)/G(O) subunit gamma-4 [K04541]
GNG5 (112848743): guanine nucleotide-binding protein G(I)/G(S)/G(O) subunit gamma-5 [K04542]
GNG7 (112852664): guanine nucleotide-binding protein G(I)/G(S)/G(O) subunit gamma-7 [K04543]
GNG10 (112869453): LOW QUALITY PROTEIN: guanine nucleotide-binding protein G(I)/G(S)/G(O) subunit gamma-10 [K04545]
GNG11 (112866879): guanine nucleotide-binding protein G(I)/G(S)/G(O) subunit gamma-11 [K04546]
GNGT1 (112866333): guanine nucleotide-binding protein G(T) subunit gamma-T1-like [K04548]
GNGT2 (112854055): guanine nucleotide-binding protein G(I)/G(S)/G(O) subunit gamma-T2 [K04549]
GNAI2 (112852602): guanine nucleotide-binding protein G(i) subunit alpha-2 [K04630]
GNAI1 (112866857): guanine nucleotide-binding protein G(i) subunit alpha-1 [K04630]
GNAI3 (112872095): guanine nucleotide-binding protein G(k) subunit alpha [K04630]
GNAS (112869078): guanine nucleotide-binding protein G(s) subunit alpha-like [K04632]
112869430: neuroendocrine secretory protein 55 [K04632]
GNAL (112868351): guanine nucleotide-binding protein G(olf) subunit alpha [K04633]
112868673: guanine nucleotide-binding protein G(q) subunit alpha isoform X1 [K04634]
112861247: voltage-gated sodium channel type I alpha [K04833]
CACNA1B (112860864): voltage-dependent N-type calcium channel subunit alpha-1B [K04849]
CACNA1C (112867221): voltage-dependent L-type calcium channel subunit alpha-1C [K04850]
CACNA1D (112852481): voltage-dependent L-type calcium channel subunit alpha-1D [K04851]
ITPR1 (112858201): inositol 1,4,5-trisphosphate receptor type 1 isoform X1 [K04958]
ITPR2 (112867360): inositol 1,4,5-trisphosphate receptor type 2 [K04959]
ITPR3 (112862849): inositol 1,4,5-trisphosphate receptor type 3 [K04960]
KCNJ3 (112865957): G protein-activated inward rectifier potassium channel 1 [K04997]
KCNJ5 (112865404): G protein-activated inward rectifier potassium channel 4 [K04999]
KCNJ6 (112849482): G protein-activated inward rectifier potassium channel 2 [K05000]
GRIA1 (112861192): glutamate receptor 1 isoform X1 [K05197]
GRIA2 (112858348): glutamate receptor 2 isoform X1 [K05198]
GRIA3 (112871052): glutamate receptor 3 isoform X1 [K05199]
GRIA4 (112865949): glutamate receptor 4 [K05200]
GRIN2A (112853155): glutamate receptor ionotropic, NMDA 2A [K05209]
GRIN2B (112867262): glutamate receptor ionotropic, NMDA 2B [K05210]
DRD5 (112858622): D(1B) dopamine receptor [K05840]
PLCB3 (112851908): LOW QUALITY PROTEIN: 1-phosphatidylinositol 4,5-bisphosphate phosphodiesterase beta-3 [K05858; EC 3.1.4.11]
PLCB2 (112855622): 1-phosphatidylinositol 4,5-bisphosphate phosphodiesterase beta-2 [K05858; EC 3.1.4.11]
PLCB4 (112869362): 1-phosphatidylinositol 4,5-bisphosphate phosphodiesterase beta-4 [K05858; EC 3.1.4.11]
PLCB1 (112869587): 1-phosphatidylinositol 4,5-bisphosphate phosphodiesterase beta-1 [K05858; EC 3.1.4.11]
CREB1 (112848555): cyclic AMP-responsive element-binding protein 1 isoform X1 [K05870]
PPP1CA (112851965): serine/threonine-protein phosphatase PP1-alpha catalytic subunit [K06269; EC 3.1.3.16]
PPP1CB (112864257): serine/threonine-protein phosphatase PP1-beta catalytic subunit [K06269; EC 3.1.3.16]
PPP1CC (112870325): serine/threonine-protein phosphatase PP1-gamma catalytic subunit [K06269; EC 3.1.3.16]
GNB3 (112867306): guanine nucleotide-binding protein G(I)/G(S)/G(T) subunit beta-3 [K07825]
GNG2 (112856354): guanine nucleotide-binding protein G(I)/G(S)/G(O) subunit gamma-2 [K07826]
ADCY5 (112849881): adenylate cyclase type 5 [K08045; EC 4.6.1.1]
SLC18A2 (112854777): MFS transporter, DHA1 family, solute carrier family 18 (vesicular amine transporter), member A1/2 [K08155]
SLC18A1 (112869972): MFS transporter, DHA1 family, solute carrier family 18 (vesicular amine transporter), member A1/2 [K08155]
GSK3A (112850985): glycogen synthase kinase-3 alpha [K08822; EC 2.7.11.26]
CREB5 (112866756): cyclic AMP-responsive element-binding protein 5 [K09047]
CREB3L4 (112851773): cyclic AMP-responsive element-binding protein 3-like protein 4 isoform X1 [K09048]
CREB3L3 (112852536): cyclic AMP-responsive element-binding protein 3-like protein 3 isoform X1 [K09048]
CREB3L1 (112865439): cyclic AMP-responsive element-binding protein 3-like protein 1 [K09048]
CREB3L2 (112866754): cyclic AMP-responsive element-binding protein 3-like protein 2 [K09048]
CREB3 (112871786): LOW QUALITY PROTEIN: cyclic AMP-responsive element-binding protein 3 [K09048]
ATF6B (112853637): cyclic AMP-dependent transcription factor ATF-6 beta isoform X1 [K09049]
KIF5C (112848974): kinesin heavy chain [K10396; EC 5.6.1.3]
KIF5A (112863775): kinesin heavy chain [K10396; EC 5.6.1.3]
KIF5B (112867749): kinesin-1 heavy chain [K10396; EC 5.6.1.3]
PPP2R3A (112849634): serine/threonine-protein phosphatase 2A regulatory subunit B'' subunit alpha isoform X1 [K11583]
PPP2R3B (112850977): LOW QUALITY PROTEIN: serine/threonine-protein phosphatase 2A regulatory subunit B'' subunit beta [K11583]
PPP2R3C (112855984): serine/threonine-protein phosphatase 2A regulatory subunit B'' subunit gamma [K11583]
112871666: serine/threonine-protein phosphatase 2A regulatory subunit B'' subunit beta-like [K11583]
PPP2R5B (112852022): serine/threonine-protein phosphatase 2A 56 kDa regulatory subunit beta isoform [K11584]
PPP2R5C (112855131): serine/threonine-protein phosphatase 2A 56 kDa regulatory subunit gamma isoform [K11584]
PPP2R5E (112856185): serine/threonine-protein phosphatase 2A 56 kDa regulatory subunit epsilon isoform isoform X1 [K11584]
PPP2R5A (112857790): serine/threonine-protein phosphatase 2A 56 kDa regulatory subunit alpha isoform isoform X1 [K11584]
PPP2R5D (112862073): serine/threonine-protein phosphatase 2A 56 kDa regulatory subunit delta isoform [K11584]
CALY (112854714): neuron-specific vesicular protein calcyon [K15493]
PRKCB (112853117): protein kinase C beta type [K19662; EC 2.7.11.13]
PRKCG (112850908): protein kinase C gamma type [K19663; EC 2.7.11.13]

Name of this pathway: Dopaminergic synapse - Puma concolor (puma)
KEGG pathway pcoo04728
Class: Organismal Systems > Nervous system
